Organism: Chitinibacter bivalviorum 2T18, genome GCF_013403565.1 (Betaproteobacteria); 11 of 11 orthologous groups of one pathway present.

- MurA, UDP-N-acetylglucosamine enolpyruvyl transferase (COG0766; EC 2.5.1.7): HQ393_RS11555 (WP_179355320.1, 416 aa)
- MurB, UDP-N-acetylmuramate dehydrogenase (COG0812; 1.3.1.98): HQ393_RS08175 (WP_179358306.1, 339 aa)
- MurC, UDP-N-acetylmuramate-alanine ligase (COG0773; EC 6.3.2.8): HQ393_RS10330 (WP_179355118.1, 461 aa), HQ393_RS14970 (WP_179356068.1, 464 aa)
- MurD, UDP-N-acetylmuramoylalanine-D-glutamate ligase (COG0771; EC 6.3.2.9): HQ393_RS14955 (WP_179356063.1, 470 aa)
- MurE, UDP-N-acetylmuramyl tripeptide synthase (COG0769; EC 6.3.2.13): HQ393_RS14940 (WP_179356061.1, 498 aa)
- MurF, UDP-N-acetylmuramyl pentapeptide synthase (COG0770; EC 6.3.2.10): HQ393_RS14945 (WP_218871203.1, 475 aa)
- Rfe, UDP-N-acetylmuramyl pentapeptide phosphotransferase/UDP-N-acetylglucosamine-1-phosphate transferase (COG0472; EC 2.7.8.13): HQ393_RS14950 (WP_179356062.1, 361 aa), HQ393_RS16195 (WP_179356599.1, 360 aa)
- MurG, UDP-N-acetylglucosamine:LPS N-acetylglucosamine transferase (COG0707; EC 2.4.1.227): HQ393_RS14965 (WP_179356066.1, 355 aa)
- MurI, Glutamate racemase (COG0796; EC 5.1.1.3): HQ393_RS00900 (WP_179356998.1, 269 aa)
- DdlA, D-alanine-D-alanine ligase (COG1181; EC 6.3.2.4): HQ393_RS14975 (WP_179356070.1, 304 aa)
- Alr, Alanine racemase (COG0787; EC 5.1.1.1): HQ393_RS00035 (WP_179356846.1, 356 aa)

Pathway or system: Mureine biosynthesis.
